Receptor: stab1
Organism: Danio rerio

Ligands in cell-cell communication lists:
1. postna: listed by ConnectomeDB2025; inferred from the human pair; PMID 36325910
2. sparc: listed by ConnectomeDB2025; inferred from the human pair; PMID 16670288
3. tgfbi: listed by ConnectomeDB2025; inferred from the human pair; PMID 36325910